Nuclear events mediated by NFE2L2

Organism: Drosophila melanogaster
Source: Reactome R-DME-9759194

Inferred computationally, by protein orthology, from the curated human pathway; names of forms and residue numbers follow that pathway's proteins.

Parent pathway: KEAP1-NFE2L2 pathway
Sub-pathways:
- NFE2L2 regulating anti-oxidant/detoxification enzymes
- GSK3B and BTRC:CUL1-mediated-degradation of NFE2L2

References, PMID: 32284348

Steps, following the curated links (steps without a link are placed after those that make their inputs):

Reaction 1: NFE2L2 binds CREBBP,EP300
p-NFE2L2 + nej(1-2442) => p-NFE2L2:CREBBP,EP300
Location: nucleoplasm
Where:
  p-NFE2L2 = any of phospho-cnc {O-phospho-L-serine, O-phospho-L-threonine}
  p-NFE2L2:CREBBP,EP300 = complex of p-NFE2L2, nej(1-2442)
References, PMID: 19273602
Follows, from another pathway: NRF2 translocates into nucleus (in KEAP1-NFE2L2 pathway)
Leads to: step 2

Reaction 2: CREBBP, EP300 acetylates NFE2L2
p-NFE2L2:CREBBP,EP300 + 18 Ac-CoA => p-AcK-NFE2L2:CREBBP, EP300 + 18 CoA
Location: nucleoplasm
Enzyme or catalyst: p-NFE2L2:CREBBP,EP300, protein N-acetyltransferase activity (active unit: nej(1-2442))
Where:
  Ac-CoA = acetyl-CoA(4-)
  p-AcK-NFE2L2:CREBBP, EP300 = complex of nej(1-2442), p-AcK-NFE2L2
  p-AcK-NFE2L2 = any of phospho-cnc {O-phospho-L-serine, O-phospho-L-threonine, N6-acetyl-L-lysine at 438, N6-acetyl-L-lysine at 443, N6-acetyl-L-lysine at 445, N6-acetyl-L-lysine at 462, N6-acetyl-L-lysine at 472, N6-acetyl-L-lysine at 487, N6-acetyl-L-lysine at 506, N6-acetyl-L-lysine at 508, N6-acetyl-L-lysine at 516, N6-acetyl-L-lysine at 518, N6-acetyl-L-lysine at 533, N6-acetyl-L-lysine at 536, N6-acetyl-L-lysine at 538, N6-acetyl-L-lysine at 541, N6-acetyl-L-lysine at 543, N6-acetyl-L-lysine at 548, N6-acetyl-L-lysine at 554, N6-acetyl-L-lysine at 555}
  CoA = coenzyme A(4-)
References, PMID: 19273602

Reaction 3: PRKAA2 phosphorylates nuclear NFE2L2
ATP [cytosol] + phospho-cnc {O-phospho-L-serine, O-phospho-L-threonine} [nucleoplasm] => phospho-cnc {O-phospho-L-serine, O-phospho-L-threonine, O-phospho-L-serine at 558} [nucleoplasm] + ADP [nucleoplasm]
Enzyme or catalyst: PRKAA2 (AMPKalpha) [nucleoplasm], protein serine/threonine kinase activity (EC 2.7.11.-)
References, PMID: 27161318
Follows, from another pathway: NRF2 translocates into nucleus (in KEAP1-NFE2L2 pathway)

Reaction 4: PRKAA2 regulated nuclear export of NFE2L2
phospho-cnc {O-phospho-L-serine, O-phospho-L-threonine} [nucleoplasm] => phospho-cnc {O-phospho-L-serine, O-phospho-L-threonine} [cytosol]
Inhibitors (-): phospho-cnc {O-phospho-L-serine, O-phospho-L-threonine, O-phospho-L-serine at 558} [nucleoplasm]
References, PMID: 27161318

Genes (sub-pathways included) (46): AMPKalpha, Cul1, Prosalpha1, Prosalpha2, Prosalpha3, Prosalpha4, Prosalpha4T1, Prosalpha4T2, Prosalpha5, Prosalpha6, Prosalpha7, Prosbeta1, Prosbeta2, Prosbeta3, Prosbeta4, Prosbeta5, Prosbeta7, Prx2, Roc1a, RpL40, RpS27A, Rpn1, Rpn11, Rpn12, Rpn13, Rpn2, Rpn3, Rpn5, Rpn6, Rpn7, Rpn8, Rpn9, Rpt1, Rpt2, Rpt3, Rpt4, Rpt5, Rpt6, SkpA, Srx, Ubi-p5E, Ubi-p63E, cnc, gskt, nej, sgg